Organism: Cutaneotrichosporon oleaginosum. Proteins placed by automatic annotation (unreviewed entries).

Sub-pathway: dUMP from dCTP (dUTP route)
Step 2 of 2: dUTP diphosphatase (EC 3.6.1.23). Genes: CC85DRAFT_256245 (A0A0J1BA72)
  dUTP + H2O = dUMP + diphosphate + H(+) [RHEA:10248]

Not placed at a step:
Other members. Genes: CC85DRAFT_284752 (A0A0J1B642)

Pathway: dUMP biosynthesis (pyrimidine metabolism) in Cutaneotrichosporon oleaginosum.
